A KEGG organism pathway
Organism: Citrobacter pasteurii (Prokaryotes > Bacteria > Enterobacteria > Citrobacter)
Genes are placed on KEGG's reference pathway by orthology. The organism may not use every step.

[Reaction sequence 1 (genes listed for only part of it)]
1. Tetrahydrofolate <=> 5,10-Methylenetetrahydrofolate. 5,10-Methylenetetrahydrofolate + Glycine + H2O <=> Tetrahydrofolate + L-Serine (R00945, EC 2.1.2.1). Catalysed by glycine hydroxymethyltransferase: CUC49_13160.
2. 5,10-Methylenetetrahydrofolate <=> 5,10-Methenyltetrahydrofolate. 5,10-Methylenetetrahydrofolate + NADP+ <=> 5,10-Methenyltetrahydrofolate + NADPH (R01220, EC 1.5.1.5). Catalysed by methylenetetrahydrofolate dehydrogenase (NADP+) / methenyltetrahydrofolate cyclohydrolase: CUC49_02400.
3. 5,10-Methenyltetrahydrofolate <=> 10-Formyltetrahydrofolate. 5,10-Methenyltetrahydrofolate + H2O <=> 10-Formyltetrahydrofolate + H+ (R01655, EC 3.5.4.9). Catalysed by methylenetetrahydrofolate dehydrogenase (NADP+) / methenyltetrahydrofolate cyclohydrolase: CUC49_02400.
4. 10-Formyltetrahydrofolate <=> Tetrahydrofolate. Reaction R00943. No gene is listed for this step.

[Further reactions]
  Betaine aldehyde => Betaine. Betaine aldehyde + NAD+ + H2O <=> Betaine + NADH + 2 H+ (R02565, EC 1.2.1.8). Catalysed by betaine-aldehyde dehydrogenase: CUC49_06840.
  Betaine aldehyde => Betaine. Betaine aldehyde + NADP+ + H2O <=> Betaine + NADPH + 2 H+ (R02566, EC 1.2.1.8). Catalysed by betaine-aldehyde dehydrogenase: CUC49_06840.
  L-Methionine => S-Adenosyl-L-methionine. Orthophosphate + Diphosphate + S-Adenosyl-L-methionine <=> ATP + L-Methionine + H2O (R00177, EC 2.5.1.6). Catalysed by S-adenosylmethionine synthetase: metK (CUC49_15105).
  5-Methyltetrahydrofolate <=> Tetrahydrofolate. 5-Methyltetrahydrofolate + L-Homocysteine <=> Tetrahydrofolate + L-Methionine (R00946, EC 2.1.1.13). Catalysed by 5-methyltetrahydrofolate--homocysteine methyltransferase: CUC49_20740.
  Tetrahydrofolate <=> 5,10-Methylenetetrahydrofolate. [Protein]-S8-aminomethyldihydrolipoyllysine + Tetrahydrofolate <=> Dihydrolipoylprotein + 5,10-Methylenetetrahydrofolate + Ammonia (R04125, EC 2.1.2.10). Catalysed by glycine cleavage system T protein (aminomethyltransferase): gcvT (CUC49_14915).
  5,10-Methylenetetrahydrofolate <=> Dihydrofolate. dUMP + 5,10-Methylenetetrahydrofolate <=> Dihydrofolate + dTMP (R02101, EC 2.1.1.45). Catalysed by thymidylate synthase: CUC49_14585.
  Dihydrofolate <=> Tetrahydrofolate. Tetrahydrofolate + NAD+ <=> Dihydrofolate + NADH + H+ (R00936, EC 1.5.1.3). Catalysed by dihydrofolate reductase: CUC49_00245; dihydromonapterin reductase / dihydrofolate reductase: CUC49_07460.
  Dihydrofolate <=> Tetrahydrofolate. Tetrahydrofolate + NADP+ <=> Dihydrofolate + NADPH + H+ (R00939, EC 1.5.1.3). Catalysed by dihydrofolate reductase: CUC49_00245; dihydromonapterin reductase / dihydrofolate reductase: CUC49_07460.
  5,10-Methylenetetrahydrofolate => 5-Methyltetrahydrofolate. 5-Methyltetrahydrofolate + NAD+ <=> 5,10-Methylenetetrahydrofolate + NADH + H+ (R07168, EC 1.5.1.54). Catalysed by methylenetetrahydrofolate reductase (NADH): metF (CUC49_20370).
  5,10-Methenyltetrahydrofolate => Folinic acid. Folinic acid <=> 5,10-Methenyltetrahydrofolate + H2O (R02300, EC 2.1.2.10). Catalysed by glycine cleavage system T protein (aminomethyltransferase): gcvT.
  Folinic acid => 5,10-Methenyltetrahydrofolate. ATP + Folinic acid + H+ <=> ADP + Orthophosphate + 5,10-Methenyltetrahydrofolate (R02301, EC 6.3.3.2). Catalysed by 5-formyltetrahydrofolate cyclo-ligase: CUC49_14955.
  5,10-Methenyltetrahydrofolate => Tetrahydrofolate. 5'-Phosphoribosylglycinamide + 5,10-Methenyltetrahydrofolate + H2O <=> 5'-Phosphoribosyl-N-formylglycinamide + Tetrahydrofolate (R04326, EC 2.1.2.2). Catalysed by phosphoribosylglycinamide formyltransferase 1: CUC49_12790.
  10-Formyltetrahydrofolate => Tetrahydrofolate. 10-Formyltetrahydrofolate + H2O <=> Formate + Tetrahydrofolate (R00944, EC 3.5.1.10). Catalysed by formyltetrahydrofolate deformylase: purU (CUC49_09060).
  10-Formyltetrahydrofolate <=> Tetrahydrofolate. 10-Formyltetrahydrofolate + 5'-Phosphoribosylglycinamide <=> Tetrahydrofolate + 5'-Phosphoribosyl-N-formylglycinamide (R04325, EC 2.1.2.2). Catalysed by phosphoribosylglycinamide formyltransferase 1: CUC49_12790.
  10-Formyltetrahydrofolate <=> Tetrahydrofolate. 10-Formyltetrahydrofolate + 1-(5'-Phosphoribosyl)-5-amino-4-imidazolecarboxamide <=> Tetrahydrofolate + 1-(5'-Phosphoribosyl)-5-formamido-4-imidazolecarboxamide (R04560, EC 2.1.2.3). Catalysed by phosphoribosylaminoimidazolecarboxamide formyltransferase / IMP cyclohydrolase: purH (CUC49_20680).
  L-Homocysteine => L-Methionine. S-Methyl-L-methionine + L-Homocysteine <=> 2 L-Methionine (R11063, EC 2.1.1.10). Catalysed by homocysteine S-methyltransferase: CUC49_01510.
  Folate => Tetrahydrofolate. Tetrahydrofolate + 2 NAD+ <=> Folate + 2 NADH + 2 H+ (R00937, EC 1.5.1.3). Catalysed by dihydrofolate reductase: CUC49_00245.
  Folate => Tetrahydrofolate. Tetrahydrofolate + 2 NADP+ <=> Folate + 2 NADPH + 2 H+ (R00940, EC 1.5.1.3). Catalysed by dihydrofolate reductase: CUC49_00245.
  Folate <=> Dihydrofolate. Dihydrofolate + NAD+ <=> Folate + NADH + H+ (R02235, EC 1.5.1.3). Catalysed by dihydrofolate reductase: CUC49_00245.
  Folate <=> Dihydrofolate. Dihydrofolate + NADP+ <=> Folate + NADPH + H+ (R02236, EC 1.5.1.3). Catalysed by dihydrofolate reductase: CUC49_00245.

[Other genes on the map]
  CUC49_14905: glycine dehydrogenase (aminomethyl-transferring) [K00281; EC 1.4.4.2]
  lpdA (CUC49_00585): dihydrolipoyl dehydrogenase [K00382; EC 1.8.1.4]
  gcvH (CUC49_14910): glycine cleavage system protein H [K02437]

This pathway is One carbon pool by folate - Citrobacter pasteurii.
KEGG pathway cpar00670
Class: Metabolism > Metabolism of cofactors and vitamins

[Modules complete in this genome]
  Tetrahydrofolate biosynthesis, GTP => THF (M00126)
  Glycine cleavage system (M00621)
